ABC transporters - Phytophthora infestans
KEGG pathway pif02010
Organism: Phytophthora infestans (Eukaryotes > Protists > Stramenopiles > Oomycetes)
Genes are placed on KEGG's reference pathway by orthology. The organism may not use every step.
Class: Environmental Information Processing > Membrane transport

## Genes
  PITG_00218: ATP-binding Cassette (ABC) Superfamily [K05643]
  PITG_00882: ATP-binding Cassette (ABC) Superfamily [K05643]
  PITG_02098: ATP-binding Cassette (ABC) Superfamily [K05643]
  PITG_05815: ATP-binding Cassette (ABC) Superfamily [K05643]
  PITG_08855: ATP-binding Cassette (ABC) Superfamily [K05643]
  PITG_09477: ATP-binding Cassette (ABC) Superfamily [K05643]
  PITG_10449: ATP-binding Cassette (ABC) Superfamily [K05643]
  PITG_13175: ATP-binding Cassette (ABC) Superfamily [K05643]
  PITG_17286: ATP-binding Cassette (ABC) Superfamily [K05643]
  PITG_20239: ATP-binding Cassette (ABC) Superfamily [K05643]
  PITG_20681: ATP-binding Cassette (ABC) superfamily [K05643]
  PITG_06852: ATP-binding Cassette (ABC) Superfamily [K05657]
  PITG_05203: ATP-binding Cassette (ABC) superfamily [K05658; EC 7.6.2.2]
  PITG_05206: ATP-binding Cassette (ABC) Superfamily [K05658; EC 7.6.2.2]
  PITG_05211: ATP-binding Cassette (ABC) Superfamily [K05658; EC 7.6.2.2]
  PITG_13590: ATP-binding Cassette (ABC) superfamily [K05658; EC 7.6.2.2]
  PITG_15900: ATP-binding Cassette (ABC) Superfamily [K05658; EC 7.6.2.2]
  PITG_19659: ATP-binding Cassette (ABC) Superfamily [K05658; EC 7.6.2.2]
  PITG_12318: ATP-binding Cassette (ABC) Superfamily [K05662]
  PITG_06205: ATP-binding Cassette (ABC) Superfamily [K05665; EC 7.6.2.3]
  PITG_06671: canalicular multispecific organic anion transporter, putative [K05665; EC 7.6.2.3]
  PITG_08969: multidrug resistance-associated protein 1, putative [K05665; EC 7.6.2.3]
  PITG_08973: ABC transporter-MRP [K05665; EC 7.6.2.3]
  PITG_10804: ATP-binding Cassette (ABC) Superfamily [K05665; EC 7.6.2.3]
  PITG_14014: ATP-binding Cassette (ABC) Superfamily [K05665; EC 7.6.2.3]
  PITG_17049: ATP-binding Cassette (ABC) Superfamily [K05665; EC 7.6.2.3]
  PITG_17058: ATP-binding Cassette (ABC) Superfamily [K05665; EC 7.6.2.3]
  PITG_06670: ATP-binding Cassette (ABC) Superfamily [K05673]
  PITG_10104: ATP-binding Cassette (ABC) Superfamily [K05673]
  PITG_01370: ATP-binding Cassette (ABC) Superfamily [K05674]
  PITG_20055: ATP-binding Cassette (ABC) Superfamily [K05677; EC 7.6.2.4]
  PITG_06698: ATP-binding Cassette (ABC) Superfamily [K05681]
  PITG_09884: ATP-binding Cassette (ABC) Superfamily [K05681]
  PITG_09885: ATP-binding Cassette (ABC) Superfamily [K05681]
  PITG_15006: ATP-binding Cassette (ABC) Superfamily [K05681]
  PITG_16909: ATP-binding Cassette (ABC) Superfamily [K05681]
  PITG_16912: ATP-binding Cassette (ABC) Superfamily [K05681]
  PITG_16913: ATP-binding Cassette (ABC) Superfamily [K05681]
  PITG_19958: ATP-binding Cassette (ABC) Superfamily [K05681]
  PITG_02085: ATP-binding Cassette (ABC) Superfamily [K08711]
  PITG_06862: ATP-binding Cassette (ABC) Superfamily [K08711]
  PITG_06863: ATP-binding Cassette (ABC) Superfamily [K08711]
  PITG_07115: ATP-binding Cassette (ABC) Superfamily [K08711]
  PITG_07134: ATP-binding Cassette (ABC) Superfamily [K08711]
  PITG_07714: ATP-binding Cassette (ABC) superfamily [K08711]
  PITG_07715: ATP-binding Cassette (ABC) Superfamily [K08711]
  PITG_07716: ATP-binding Cassette (ABC) Superfamily [K08711]
  PITG_07717: ATP-binding Cassette (ABC) Superfamily [K08711]
  PITG_11963: ATP-binding Cassette (ABC) Superfamily [K08711]
  PITG_13122: ATP-binding Cassette (ABC) Superfamily [K08711]
  PITG_13129: ATP-binding Cassette (ABC) Superfamily [K08711]
  PITG_13575: ATP-binding Cassette (ABC) Superfamily [K08711]
  PITG_13576: ATP-binding Cassette (ABC) Superfamily [K08711]
  PITG_13579: ATP-binding Cassette (ABC) Superfamily [K08711]
  PITG_13581: ATP-binding Cassette (ABC) Superfamily [K08711]
  PITG_22087: ATP-binding Cassette (ABC) Superfamily [K08711]
